A KEGG organism pathway
Organism: Campylobacter devanensis (Prokaryotes > Bacteria > Campylobacterota > Campylobacter)
Genes are placed on KEGG's reference pathway by orthology. The organism may not use every step.

Reaction sequence 1:
1) D-Fructose 6-phosphate => D-Glucosamine 6-phosphate. L-Glutamine + D-Fructose 6-phosphate <=> L-Glutamate + D-Glucosamine 6-phosphate (R00768, EC 2.6.1.16). Catalysed by glutamine---fructose-6-phosphate transaminase (isomerizing): glmS (CIGN_0380).
2) D-Glucosamine 6-phosphate <=> alpha-D-Glucosamine 1-phosphate. alpha-D-Glucosamine 1-phosphate <=> D-Glucosamine 6-phosphate (R02060, EC 5.4.2.10). Catalysed by phosphoglucosamine mutase: glmM (CIGN_0254).
3) alpha-D-Glucosamine 1-phosphate => N-Acetyl-alpha-D-glucosamine 1-phosphate. Acetyl-CoA + alpha-D-Glucosamine 1-phosphate <=> CoA + N-Acetyl-alpha-D-glucosamine 1-phosphate (R05332, EC 2.3.1.157). Catalysed by bifunctional UDP-N-acetylglucosamine pyrophosphorylase / glucosamine-1-phosphate N-acetyltransferase: glmU (CIGN_0714).
4) N-Acetyl-alpha-D-glucosamine 1-phosphate => UDP-N-acetyl-alpha-D-glucosamine. UTP + N-Acetyl-alpha-D-glucosamine 1-phosphate <=> Diphosphate + UDP-N-acetyl-alpha-D-glucosamine (R00416, EC 2.7.7.23). Catalysed by bifunctional UDP-N-acetylglucosamine pyrophosphorylase / glucosamine-1-phosphate N-acetyltransferase: glmU.
5) UDP-N-acetyl-alpha-D-glucosamine => UDP-N-acetyl-3-(1-carboxyvinyl)-D-glucosamine. Phosphoenolpyruvate + UDP-N-acetyl-alpha-D-glucosamine <=> UDP-N-acetyl-3-(1-carboxyvinyl)-D-glucosamine + Orthophosphate (R00660, EC 2.5.1.7). Catalysed by UDP-N-acetylglucosamine 1-carboxyvinyltransferase: murA (CIGN_0942).
6) UDP-N-acetyl-3-(1-carboxyvinyl)-D-glucosamine => UDP-N-acetylmuramate. UDP-N-acetylmuramate + NAD+ <=> UDP-N-acetyl-3-(1-carboxyvinyl)-D-glucosamine + NADH + H+ (R03191, EC 1.3.1.98). Catalysed by UDP-N-acetylmuramate dehydrogenase: murB (CIGN_1505). Alternatively: UDP-N-acetylmuramate + NADP+ <=> UDP-N-acetyl-3-(1-carboxyvinyl)-D-glucosamine + NADPH + H+ (R03192, EC 1.3.1.98). Catalysed by UDP-N-acetylmuramate dehydrogenase: murB.

Reaction sequence 2 (genes listed for only part of it):
1) alpha-D-Glucose => alpha-D-Glucose 6-phosphate. Reaction R01786 or R02189. No gene is listed for this step.
2) alpha-D-Glucose 6-phosphate <=> D-Glucose 1-phosphate. D-Glucose 1-phosphate <=> alpha-D-Glucose 6-phosphate (R00959, EC 5.4.2.2). Catalysed by phosphomannomutase / phosphoglucomutase: CIGN_1026.
3) D-Glucose 1-phosphate <=> UDP-glucose. UTP + D-Glucose 1-phosphate <=> Diphosphate + UDP-glucose (R00289, EC 2.7.7.9). Catalysed by UTP--glucose-1-phosphate uridylyltransferase: galU (CIGN_0611).

Further reactions:
* D-Mannose 6-phosphate <=> D-Mannose 1-phosphate (R01818, EC 5.4.2.8). Catalysed by phosphomannomutase / phosphoglucomutase: CIGN_1026.
* UDP-glucose <=> UDP-alpha-D-galactose (R00291, EC 5.1.3.2). Catalysed by UDP-glucose 4-epimerase: gne (CIGN_1521).
* UDP-N-acetyl-alpha-D-glucosamine <=> UDP-N-acetyl-D-mannosamine (R00420, EC 5.1.3.14). Catalysed by UDP-N-acetylglucosamine 2-epimerase (non-hydrolysing): CIGN_0987.
* Chitobiose => N-Acetyl-D-glucosamine. Chitobiose + H2O <=> 2 N-Acetyl-D-glucosamine (R00022, EC 3.2.1.52). Catalysed by beta-N-acetylhexosaminidase: CIGN_0731.
* alpha-D-Glucose 6-phosphate <=> beta-D-Fructose 6-phosphate (R02740, EC 5.3.1.9). Catalysed by glucose-6-phosphate isomerase: pgi (CIGN_0612).
* alpha-D-Glucose 6-phosphate <=> D-Fructose 6-phosphate (R13199, EC 5.3.1.9). Catalysed by glucose-6-phosphate isomerase: pgi.

Name of this pathway: Amino sugar and nucleotide sugar metabolism - Campylobacter devanensis
KEGG pathway cdev00520
Class: Metabolism > Glycan biosynthesis and metabolism

Modules complete in this genome:
* UDP-GlcNAc biosynthesis, prokaryotes, Fru-6P => UDP-GlcNAc (M00909)
* UDP-MurNAc biosynthesis, Fru-6P => UDP-MurNAc (M00995)
